2607663.3 (emmamglass/ProbioticsAndWomensHealth): Cyanoamino acid metabolism
Organism: Yersinia canariae
5 reactions and 4 genes.
The model file names no subsystems; reactions are grouped by the subsystem or pathway that their identifiers have in BiGG, VMH, KEGG or MetaCyc, so a group may be only a fragment of its pathway.
Gene identifiers with a prefix, such as now:GBF35_11770, appear to be sequence matches in KEGG and can belong to other species.

1. (R)-Prunasin beta-D-glucohydrolase, EC 3.2.1.118
   H2O + (R)-Prunasin <-> Mandelonitrile + ALPHA-D-GLUCOSE  (cytosol)
   Genes: now:GBF35_11770 or noa:BKM31_32915

2. amygdalin beta-glucosidase, EC 3.2.1.117
   (R)-Prunasin + ALPHA-D-GLUCOSE <-> (R)-Amygdalin + H2O  (cytosol)
   Genes: now:GBF35_11770 or noa:BKM31_32915

3. (5-Glutamyl)-peptide:amino-acid 5-glutamyltransferase, EC 2.3.2.2
   L-3-Cyanoalanine + L-Glutamate <-> gamma-Glutamyl-beta-cyanoalanine + H2O  (cytosol)
   Genes: yca:F0T03_16460

4. alpha-Aminopropiononitrile aminohydrolase, EC 3.5.5.1
   alpha-Aminopropiononitrile + 2 H2O + H+ <-> NH3 + D-Alanine  (cytosol)
   Genes: pat:Patl_0189

5. gamma-Amino-gamma-cyanobutanoate aminohydrolase, EC 3.5.5.1
   4-Amino-4-cyanobutanoic acid + 2 H2O <-> NH3 + D-Glutamate  (cytosol)
   Genes: pat:Patl_0189